Pathway: Pyruvate metabolism - Spirosoma foliorum
KEGG pathway sfol00620
Organism: Spirosoma foliorum (Prokaryotes > Bacteria > Bacteroidota > Spirosoma)
The steps and any description are KEGG's general ones. This genome's genes are matched to them by orthology.
Class: Metabolism > Carbohydrate metabolism

Pyruvate oxidation, pyruvate => acetyl-CoA (module M00307, complete in this genome)
1. Pyruvate + Thiamin diphosphate => 2-(alpha-Hydroxyethyl)thiamine diphosphate. Pyruvate + Thiamin diphosphate <=> 2-(alpha-Hydroxyethyl)thiamine diphosphate + CO2 (R00014, EC 1.2.4.1). Catalysed by pyruvate dehydrogenase E1 component subunit alpha: pdhA (H3H32_30120); pyruvate dehydrogenase E1 component subunit beta: H3H32_29630.
2. 2-(alpha-Hydroxyethyl)thiamine diphosphate + Enzyme N6-(lipoyl)lysine <=> [Dihydrolipoyllysine-residue acetyltransferase] S-acetyldihydrolipoyllysine + Thiamin diphosphate (R03270, EC 1.2.4.1). Catalysed by pyruvate dehydrogenase E1 component subunit alpha: pdhA; pyruvate dehydrogenase E1 component subunit beta: H3H32_29630.
3. [Dihydrolipoyllysine-residue acetyltransferase] S-acetyldihydrolipoyllysine <=> Acetyl-CoA + Enzyme N6-(dihydrolipoyl)lysine. Acetyl-CoA + Enzyme N6-(dihydrolipoyl)lysine <=> CoA + [Dihydrolipoyllysine-residue acetyltransferase] S-acetyldihydrolipoyllysine (R02569, EC 2.3.1.12). Catalysed by pyruvate dehydrogenase E2 component (dihydrolipoyllysine-residue acetyltransferase): H3H32_02150.
  Alternative to steps 1-3: Pyruvate => Acetyl-CoA. Pyruvate + CoA + NAD+ <=> Acetyl-CoA + CO2 + NADH + H+ (R00209, EC 1.2.1.104). Catalysed by pyruvate dehydrogenase E1 component subunit alpha: pdhA; pyruvate dehydrogenase E1 component subunit beta: H3H32_29630; dihydrolipoyl dehydrogenase: lpdA (H3H32_27430), lpdA (H3H32_32480); pyruvate dehydrogenase E2 component (dihydrolipoyllysine-residue acetyltransferase): H3H32_02150.
4. Enzyme N6-(dihydrolipoyl)lysine <=> Enzyme N6-(lipoyl)lysine. Enzyme N6-(dihydrolipoyl)lysine + NAD+ <=> Enzyme N6-(lipoyl)lysine + NADH + H+ (R07618, EC 1.8.1.4). Catalysed by dihydrolipoyl dehydrogenase: lpdA.

Further reactions
  (S)-Malate <=> Pyruvate + CO2. (S)-Malate + NADP+ <=> Pyruvate + CO2 + NADPH + H+ (R00216, EC 1.1.1.40). Catalysed by malate dehydrogenase (oxaloacetate-decarboxylating)(NADP+): H3H32_05615.
  Acetyl phosphate <=> Acetate. ATP + Acetate <=> ADP + Acetyl phosphate (R00315, EC 2.7.2.1). Catalysed by acetate kinase: H3H32_24065.
  Oxaloacetate <=> (S)-Malate. (S)-Malate + NAD+ <=> Oxaloacetate + NADH + H+ (R00342, EC 1.1.1.37). Catalysed by malate dehydrogenase: mdh (H3H32_25165).
  Phosphoenolpyruvate => Pyruvate. ATP + Pyruvate <=> ADP + Phosphoenolpyruvate (R00200, EC 2.7.1.40). Catalysed by pyruvate kinase: pyk (H3H32_26230).
  Acetate <=> Acetyl adenylate. ATP + Acetate <=> Diphosphate + Acetyl adenylate (R00316, EC 6.2.1.1). Catalysed by acetyl-CoA synthetase: acs (H3H32_05890).
  Acetyl adenylate <=> Acetyl-CoA. Acetyl adenylate + CoA <=> AMP + Acetyl-CoA (R00236, EC 6.2.1.1). Catalysed by acetyl-CoA synthetase: acs.
  Acetyl-CoA => Acetoacetyl-CoA. 2 Acetyl-CoA <=> CoA + Acetoacetyl-CoA (R00238, EC 2.3.1.9). Catalysed by acetyl-CoA C-acetyltransferase: H3H32_15705, H3H32_28020.
  Acetyl-CoA => (S)-Malate. (S)-Malate + CoA <=> Acetyl-CoA + H2O + Glyoxylate (R00472, EC 2.3.3.9). Catalysed by malate synthase: H3H32_30430.
  Pyruvate => Oxaloacetate. ATP + Pyruvate + HCO3- <=> ADP + Orthophosphate + Oxaloacetate (R00344, EC 6.4.1.1). Catalysed by pyruvate carboxylase: H3H32_36320.
  Pyruvate => Acetate. Pyruvate + Ubiquinone + H2O <=> Acetate + Ubiquinol + CO2 (R03145, EC 1.2.5.1). Catalysed by pyruvate dehydrogenase (quinone): H3H32_22040.
  Acetyl-CoA => Malonyl-CoA. ATP + Acetyl-CoA + HCO3- <=> ADP + Orthophosphate + Malonyl-CoA (R00742, EC 6.4.1.2). Catalysed by acetyl-CoA carboxylase, biotin carboxylase subunit: accC (H3H32_30760); acetyl-CoA carboxylase carboxyl transferase subunit alpha: H3H32_15925; acetyl-CoA carboxylase carboxyl transferase subunit beta: H3H32_00150, H3H32_36990; acetyl-CoA carboxylase biotin carboxyl carrier protein: accB (H3H32_30765).
  Acetyl-CoA => alpha-Isopropylmalate. alpha-Isopropylmalate + CoA <=> Acetyl-CoA + 3-Methyl-2-oxobutanoic acid + H2O (R01213, EC 2.3.3.13). Catalysed by 2-isopropylmalate synthase: H3H32_33315.
  (R)-Lactate <=> Pyruvate. (R)-Lactate + NAD+ <=> Pyruvate + NADH + H+ (R00704, EC 1.1.1.28). Catalysed by D-lactate dehydrogenase: H3H32_24010.
  Phosphoenolpyruvate => Pyruvate. Nucleoside triphosphate + Pyruvate <=> NDP + Phosphoenolpyruvate (R02320, EC 2.7.1.40). Catalysed by pyruvate kinase: pyk.
  (S)-Malate <=> Fumarate. (S)-Malate <=> Fumarate + H2O (R01082, EC 4.2.1.2). Catalysed by fumarate hydratase, class II: fumC (H3H32_15835).
  (S)-Malate <=> Oxaloacetate. (S)-Malate + FAD <=> Oxaloacetate + FADH2 (R01257, EC 1.1.5.4). Catalysed by malate dehydrogenase (quinone): H3H32_15640.
  Ethanol <=> Acetaldehyde. Ethanol + NADP+ <=> Acetaldehyde + NADPH + H+ (R00746, EC 1.1.1.2). Catalysed by alcohol dehydrogenase (NADP+): H3H32_10350.
  Acetaldehyde <=> Acetate. Acetaldehyde + NAD+ + H2O <=> Acetate + NADH + H+ (R00710, EC 1.2.1.3). Catalysed by aldehyde dehydrogenase (NAD+): H3H32_09595.
  Acetaldehyde <=> Acetate. Acetaldehyde + NADP+ + H2O <=> Acetate + NADPH + H+ (R00711, EC 1.2.1.-). Catalysed by aldehyde dehydrogenase: H3H32_11985.
  Ethanol <=> Acetaldehyde. Ethanol + NAD+ <=> Acetaldehyde + NADH + H+ (R00754, EC 1.1.1.1). Catalysed by alcohol dehydrogenase: H3H32_10360; alcohol dehydrogenase, propanol-preferring: adhP (H3H32_24055).
  (R)-S-Lactoylglutathione => (R)-Lactate. (R)-S-Lactoylglutathione + H2O <=> Glutathione + (R)-Lactate (R01736, EC 3.1.2.6). Catalysed by hydroxyacylglutathione hydrolase: H3H32_19690.
  (R)-S-Lactoylglutathione <=> Methylglyoxal. (R)-S-Lactoylglutathione <=> Glutathione + Methylglyoxal (R02530, EC 4.4.1.5). Catalysed by lactoylglutathione lyase: H3H32_07070, H3H32_21810.

Other genes on the map
  H3H32_29675: MBL fold metallo-hydrolase

Modules complete in this genome
  Pyruvate oxidation, pyruvate => acetyl-CoA (M00307)
